Tight junction - Numenius arquata (Eurasian curlew)
KEGG pathway narq04530
Organism: Numenius arquata (Eurasian curlew) (Eukaryotes > Animals > Birds > other Neoaves)
Projected from a reference pathway through KEGG orthologs, so not all of it need apply to this organism.
Only part of this genome's gene assignments is listed here.
Class: Cellular Processes > Cellular community - eukaryotes

## Interactions and regulation (reference wiring, genes placed by orthology)
Key: -> activation, -| inhibition, => induced expression, =| repressed expression, --- binding, -+- dissociation, ..> indirect effect, -/- lost interaction, ... state change.
CDC42 -> PARD6G/PARD6A/PARD6B
PARD6G/PARD6A/PARD6B --- PALS1; PRKCI/PRKCZ
PRKCI/PRKCZ --- AMOT/AMOTL1/AMOTL2
PRKCI/PRKCZ -> PARD3; LLGL1/LLGL2 (phosphorylation)
AMOT/AMOTL1/AMOTL2 -| ARHGAP17
ARHGAP17 -| CDC42; RAC1
PARD3 -| TIAM1
TIAM1 -> RAC1
LLGL1/LLGL2 --- DLG1; SCRIB
PALS1 --- MPP4; PATJ; MPDZ
PATJ --- AMOT/AMOTL1/AMOTL2
MPDZ --- AMOT/AMOTL1/AMOTL2
PPP2CB group (PPP2CB, PPP2CA, PPP2R1A, PPP2R2C, PPP2R2B, PPP2R2D, PPP2R2A) -| PRKCI/PRKCZ (dephosphorylation)
NF2/141473354 [NF2] -| AMOT/AMOTL1/AMOTL2
CLDN20 group (CLDN20, CLDN2, CLDN23, CLDN34, CLDN1, CLDN18, CLDN16, CLDN11, CLDN14, CLDN10, CLDN12, CLDN5, CLDN3, CLDN19, CLDN25, 141465206 [CLDN], 141467717 [CLDN], 141468385 [CLDN], 141469437 [CLDN], 141469664 [CLDN], 141473198 [CLDN], 141473234 [CLDN], 141474030 [CLDN]) --- CLDN20 group
CLDN20 group --- TJP3; PARD3
TJP3 --- PATJ
OCLN --- OCLN
OCLN --- PARD3
F11R/JAM2/JAM3 --- F11R/JAM2/JAM3
F11R/JAM2/JAM3 --- PARD3
TJAP1 --- DLG3
CGN -> GATA4
GATA4 => CLDN20 group
RHOA -> GATA4
NEDD4 ubiquitinates DLG3
CFTR --- NHERF1
NHERF1 --- EZR/RDX/MSN
EZR/RDX/MSN --- ACTB/ACTG1/141470539 [ACTB_G1]
MAPK8/MAPK10/MAPK9 -> JUN (phosphorylation)
the complex of CDK4 + SYMPK + YBX3 --- CDK4
the complex of CDK4 + SYMPK + YBX3 => PCNA
the complex of CDK4 + SYMPK + YBX3 =| ERBB2; RUNX1
Calcium cation -> MAP3K5
MAPK8/MAPK10/MAPK9 -> SRC
SRC -> OCLN (phosphorylation)
PRKCE -> EZR/RDX/MSN (phosphorylation)
PPP2CB group -| OCLN (dephosphorylation)
CTTN/141476552 [CTTN] --- ACTR2 group (ACTR2, ACTR3, ACTR3B, ARPC5, ARPC5L, ARPC4, ARPC3, ARPC1A, ARPC1B, ARPC2); ACTB/ACTG1/141470539 [ACTB_G1]; WHAMM
CGN --- ARHGEF18
ARHGEF18 -> RHOA
ARHGEF18 --- PATJ
RHOA -> ROCK1/ROCK2
ROCK1/ROCK2 -> MYL2
the complex of ACTR2 group + ACTB/ACTG1/141470539 [ACTB_G1] + WHAMM --- ACTR2 group
PARD3 -> PATJ
IGSF5 --- IGSF5
IGSF5 --- MAGI1
MAGI1 --- ACTN1
PRKCI/PRKCZ --- PARD6G/PARD6A/PARD6B
PRKCI/PRKCZ -> STK11 (phosphorylation)
STK11 -> PRKAA2 group (PRKAA2, PRKAA1, PRKAB2, PRKAB1, PRKAG3, PRKAG2, PRKAG1, 141476565 [PRKAA]) (phosphorylation)
STK11 -> ARHGEF18
PRKAA2 group -> MYL2 (phosphorylation, indirect effect)
MYL2 -> MYH11 group (MYH11, MYH10, MYH9, MYL9)
ACTB/ACTG1/141470539 [ACTB_G1] --- ACTN1
MARVELD2 --- MARVELD2
MARVELD2 --- TUBA1A
TUBA1A -> CDC42
CDC42 -> WHAMM
WHAMM --- ACTR2 group; ACTB/ACTG1/141470539 [ACTB_G1]
ACTR2 group --- ACTB/ACTG1/141470539 [ACTB_G1]
F11R --- F11R
F11R --- AFDN
AFDN --- TJP2
TJP2 --- RAPGEF2
F11R --- RAPGEF6; TJP2

## Genes
CDK4 (141477701): cyclin-dependent kinase 4 [K02089; EC 2.7.11.22]
PPP2R1A (141478055): serine/threonine-protein phosphatase 2A regulatory subunit A [K03456]
PARD3 (141470753): partitioning defective protein 3 [K04237]
PRKACB (141467714): protein kinase A [K04345; EC 2.7.11.11]
PPP2R2C (141464316): serine/threonine-protein phosphatase 2A regulatory subunit B [K04354]
PPP2R2B (141470608): serine/threonine-protein phosphatase 2A regulatory subunit B [K04354]
PPP2R2D (141472279): serine/threonine-protein phosphatase 2A regulatory subunit B [K04354]
PPP2R2A (141475813): serine/threonine-protein phosphatase 2A regulatory subunit B [K04354]
PPP2CB (141469557): serine/threonine-protein phosphatase 2A catalytic subunit [K04382; EC 3.1.3.16]
PPP2CA (141470245): serine/threonine-protein phosphatase 2A catalytic subunit [K04382; EC 3.1.3.16]
RAC1 (141471754): Ras-related C3 botulinum toxin substrate 1 [K04392]
CDC42 (141474031): cell division control protein 42 [K04393]
MAP3K5 (141462586): mitogen-activated protein kinase kinase kinase 5 [K04426; EC 2.7.11.25]
MAPK8 (141469399): mitogen-activated protein kinase 8/9/10 (c-Jun N-terminal kinase) [K04440; EC 2.7.11.24]
MAPK10 (141469635): mitogen-activated protein kinase 8/9/10 (c-Jun N-terminal kinase) [K04440; EC 2.7.11.24]
MAPK9 (141470093): mitogen-activated protein kinase 8/9/10 (c-Jun N-terminal kinase) [K04440; EC 2.7.11.24]
JUN (141467076): transcription factor AP-1 [K04448]
RHOA (141467254): Ras homolog gene family, member A [K04513]
ROCK1 (141463719): Rho-associated protein kinase 1 [K04514; EC 2.7.11.39]
PCNA (141475732): proliferating cell nuclear antigen [K04802]
CACNA1D (141467095): voltage-dependent calcium channel L type alpha-1D [K04851]
CFTR (141479038): cystic fibrosis transmembrane conductance regulator [K05031; EC 5.6.1.6]
ERBB2 (141474743): receptor tyrosine-protein kinase erbB-2 [K05083; EC 2.7.10.1]
MAGI1 (141467903): atrophin-1 interacting protein 3 (BAI1-associated protein 1) [K05631]
141470539: actin beta/gamma 1 [K05692]
ACTB (141471865): actin beta/gamma 1 [K05692]
ACTG1 (141472924): actin beta/gamma 1 [K05692]
ACTN1 (141465242): actinin alpha 1/4 [K05699]
AFDN (141479743): afadin [K05702]
SRC (141471062): tyrosine-protein kinase Src [K05704; EC 2.7.10.2]
ITGB1 (141470956): integrin beta 1 [K05719]
TIAM1 (141463294): T-lymphoma invasion and metastasis-inducing protein 1 [K05731]
ARPC5 (141467545): actin related protein 2/3 complex, subunit 5 [K05754]
ARPC5L (141473546): actin related protein 2/3 complex, subunit 5 [K05754]
ARPC4 (141468012): actin related protein 2/3 complex, subunit 4 [K05755]
ARPC3 (141472402): actin related protein 2/3 complex, subunit 3 [K05756]
ARPC1A (141471638): actin related protein 2/3 complex, subunit 1A/1B [K05757]
ARPC1B (141471646): actin related protein 2/3 complex, subunit 1A/1B [K05757]
ARPC2 (141462785): actin related protein 2/3 complex, subunit 2 [K05758]
RDX (141464147): radixin [K05762]
MSN (141465015): moesin [K05763]
PRKCI (141468911): atypical protein kinase C iota type [K06069; EC 2.7.11.13]
CLDN20 (141462452): claudin [K06087]
CLDN2 (141464966): claudin [K06087]
CLDN23 (141465021): claudin [K06087]
141465206: claudin [K06087]
CLDN34 (141465776): claudin [K06087]
141467717: claudin [K06087]
CLDN1 (141468315): claudin [K06087]
141468385: claudin [K06087]
CLDN18 (141468624): claudin [K06087]
CLDN16 (141468663): claudin [K06087]
CLDN11 (141468667): claudin [K06087]
CLDN14 (141468822): claudin [K06087]
141469437: claudin [K06087]
CLDN10 (141469611): claudin [K06087]
141469664: claudin [K06087]
CLDN12 (141471058): claudin [K06087]
CLDN5 (141472520): claudin [K06087]
CLDN3 (141473197): claudin [K06087]
141473198: claudin [K06087]
141473234: claudin [K06087]
CLDN19 (141474029): claudin [K06087]
141474030: claudin [K06087]
CLDN25 (141474545): claudin [K06087]
OCLN (141475453): occludin [K06088]
F11R (141475993): junctional adhesion molecule 1 [K06089]
PALS1 (141465703): MAGUK p55 subfamily member 5 [K06091]
PATJ (141467823): InaD-like protein [K06092]
PARD6G (141463956): partitioning defective protein 6 [K06093]
PARD6A (141467505): partitioning defective protein 6 [K06093]
PARD6B (141471029): partitioning defective protein 6 [K06093]
LLGL1 (141471920): lethal(2) giant larvae protein [K06094]
LLGL2 (141473073): lethal(2) giant larvae protein [K06094]
MPDZ (141477257): multiple PDZ domain protein [K06095]
TJP3 (141475384): tight junction protein 3 [K06097]
TJP2 (141476846): tight junction protein 2 [K06098]
YBX3 (141472357): cold shock domain protein A [K06099]
SYMPK (141476502): symplekin [K06100]
CGN (141475874): cingulin [K06102]
AMOTL1 (141462513): angiomotin like [K06104]
AMOTL2 (141468295): angiomotin like [K06104]
TJAP1 (141479519): tight junction protein 4 [K06105]
CTTN (141466231): cortactin [K06106]
141476552: cortactin [K06106]
JAM2 (141471588): junctional adhesion molecule 2 [K06735]
JAM3 (141474410): junctional adhesion molecule 3 [K06785]
IGSF5 (141479042): junctional adhesion molecule 4 [K06786]
PRKAA2 (141467968): 5'-AMP-activated protein kinase, catalytic alpha subunit [K07198; EC 2.7.11.31]
141476565: 5'-AMP-activated protein kinase, catalytic alpha subunit [K07198; EC 2.7.11.31]
PRKAA1 (141477667): 5'-AMP-activated protein kinase, catalytic alpha subunit [K07198; EC 2.7.11.31]
PRKAB2 (141466979): 5'-AMP-activated protein kinase, regulatory beta subunit [K07199]
PRKAB1 (141472678): 5'-AMP-activated protein kinase, regulatory beta subunit [K07199]
PRKAG3 (141463485): 5'-AMP-activated protein kinase, regulatory gamma subunit [K07200]
PRKAG2 (141470981): 5'-AMP-activated protein kinase, regulatory gamma subunit [K07200]
PRKAG1 (141476287): 5'-AMP-activated protein kinase, regulatory gamma subunit [K07200]
STK11 (141475339): serine/threonine-protein kinase 11 [K07298; EC 2.7.11.1]
TUBA1A (141476275): tubulin alpha-1A chain [K07374]
RAB8A (141475297): Ras-related protein Rab-8A [K07901]
RAB8B (141469822): Ras-related protein Rab-8B [K07902]
EZR (141479529): ezrin [K08007]
RAPGEF2 (141464786): Rap guanine nucleotide exchange factor 2 [K08018]
RAPGEF6 (141469960): Rap guanine nucleotide exchange factor 6 [K08020]
RUNX1 (141462738): runt-related transcription factor 1 [K08367]
GATA4 (141468201): GATA-binding protein 4 [K09183]
HSPA4 (141470393): heat shock 70kDa protein 4 [K09489]
MYL2 (141472663): myosin regulatory light chain 2 [K10351]
MYH11 (141471630): myosin heavy chain 9/10/11/14 [K10352]
MYH10 (141473012): myosin heavy chain 9/10/11/14 [K10352]
MYH9 (141474767): myosin heavy chain 9/10/11/14 [K10352]
NEDD4 (141470295): E3 ubiquitin-protein ligase NEDD4 [K10591; EC 2.3.2.26]
DLG1 (141468286): disks large protein 1 [K12076]
MYL9 (141470729): myosin regulatory light chain 9 [K12755]
NHERF1 (141472927): sodium/hydrogen exchange regulatory cofactor NHE-RF1 [K13365]
SCRIB (141463440): protein scribble [K16175]
NF2 (141472513): merlin [K16684]
141473354: merlin [K16684]
AMOT (141464402): angiomotin [K16819]
ACTR2 (141466642): actin-related protein 2 [K17260]
MARVELD2 (141477244): MARVEL domain-containing protein 2 [K17291]
ROCK2 (141468871): Rho-associated protein kinase 2 [K17388; EC 2.7.11.39]
PRKCE (141462461): novel protein kinase C epsilon type [K18050; EC 2.7.11.13]
ACTR3 (141463547): actin-related protein 3 [K18584]
ACTR3B (141470719): actin-related protein 3 [K18584]
PRKCZ (141474066): atypical protein kinase C zeta type [K18952; EC 2.7.11.13]
WHAMM (141469901): WASP homolog-associated protein with actin, membranes and microtubules [K20479]
ARHGAP17 (141471748): Rho GTPase-activating protein 17 [K20638]
ARHGEF18 (141475393): A-kinase anchor protein 18 [K21066]
DLG3 (141464696): discs large protein 3 [K21098]
MPP4 (141463253): MAGUK p55 subfamily member 4 [K21109]
CGNL1 (141470467): cingulin-like protein 1 [K21110]
